Pathway: Methane metabolism - Lactobacillus acidophilus La-14
KEGG pathway lad00680
Organism: Lactobacillus acidophilus La-14 (Prokaryotes > Bacteria > Bacilli > Lactobacillus)
Genes are placed on KEGG's reference pathway by orthology. The organism may not use every step.
Class: Metabolism > Energy metabolism

Methane is metabolized principally by methanotrophs and methanogens in the global carbon cycle. Methanotrophs consume methane as the only source of carbon, while methanogens produce methane as a metabolic byproduct. Methylotrophs, which are microorganisms that can obtain energy for growth by oxidizing one-carbon compounds, such as methanol and methane, are situated between methanotrophs and methanogens. Methanogens can obtain energy for growth by converting a limited number of substrates to methane under anaerobic conditions. Three types of methanogenic pathways are known: CO2 to methane, methanol to methane, and acetate to methane. Methanogens use 2-mercaptoethanesulfonate (CoM; coenzyme M) as the terminal methyl carrier in methanogenesis and have four enzymes for CoM biosynthesis. Coenzyme B-Coenzyme M heterodisulfide reductase (Hdr), requiring for the final reaction steps of methanogenic pathway, is divided into two types: cytoplasmic HdrABC in most methanogens and membrane-bound HdrED in Methanosarcina species. In methanotrophs and methyltrophs methane is oxidized to form formaldehyde, which is at the diverging point for further oxidation to CO2 for energy source and assimilation for biosynthesis. There are three pathways that convert formaldehyde to C2 or C3 compounds: serine pathway, ribulose monophosphate pathway, and xylulose monophosphate pathway. The first two pathways are found in prokaryotes and the third is found in yeast. As a special case of methylotrophs, various amines can be used as carbon sources in trimethylamine metabolism.

Formaldehyde assimilation, ribulose monophosphate pathway (module M00345, partly present)
(1) D-Ribulose 5-phosphate + Formaldehyde => D-arabino-Hex-3-ulose 6-phosphate. Reaction R05338. No gene is listed for this step.
(2) D-arabino-Hex-3-ulose 6-phosphate => D-Fructose 6-phosphate. Reaction R05339. No gene is listed for this step.
(3) D-Fructose 6-phosphate => D-Fructose 1,6-bisphosphate. ATP + D-Fructose 6-phosphate <=> ADP + D-Fructose 1,6-bisphosphate (R00756, EC 2.7.1.11). Catalysed by 6-phosphofructokinase 1: LA14_0973.
(4) D-Fructose 1,6-bisphosphate <=> D-Glyceraldehyde 3-phosphate. D-Fructose 1,6-bisphosphate <=> Glycerone phosphate + D-Glyceraldehyde 3-phosphate (R01068, EC 4.1.2.13). Catalysed by fructose-bisphosphate aldolase, class II: LA14_1589.

Further reactions
  Glycine => L-Serine. 5,10-Methylenetetrahydrofolate + Glycine + H2O <=> Tetrahydrofolate + L-Serine (R00945, EC 2.1.2.1). Catalysed by glycine hydroxymethyltransferase: LA14_0254.
  2-Phospho-D-glycerate <=> Phosphoenolpyruvate. 2-Phospho-D-glycerate <=> Phosphoenolpyruvate + H2O (R00658, EC 4.2.1.11). Catalysed by enolase 1/2/3: LA14_0911.
  Phosphoenolpyruvate => Oxaloacetate. Orthophosphate + Oxaloacetate <=> H2O + Phosphoenolpyruvate + CO2 (R00345, EC 4.1.1.31). Catalysed by phosphoenolpyruvate carboxylase: LA14_1104.
  Acetate <=> Acetyl phosphate. ATP + Acetate <=> ADP + Acetyl phosphate (R00315, EC 2.7.2.1). Catalysed by acetate kinase: LA14_0491, LA14_0763, LA14_1487, LA14_1864.
  Acetyl phosphate <=> Acetyl-CoA. Acetyl-CoA + Orthophosphate <=> CoA + Acetyl phosphate (R00230, EC 2.3.1.8). Catalysed by phosphate acetyltransferase: LA14_0732.
  L-Serine => 5,10-Methylenetetrahydromethanopterin. L-Serine + 5,6,7,8-Tetrahydromethanopterin <=> 5,10-Methylenetetrahydromethanopterin + Glycine + H2O (R09099, EC 2.1.2.1). Catalysed by glycine hydroxymethyltransferase: LA14_0254.
  2-Phospho-D-glycerate <=> 3-Phospho-D-glycerate (R01518, EC 5.4.2.11). Catalysed by 2,3-bisphosphoglycerate-dependent phosphoglycerate mutase: LA14_0180, LA14_0338, LA14_1079.

Compounds on the reference map, across all species
CO2; Pyruvate; Acetyl-CoA; Acetate; Oxaloacetate; Glycine; Glyoxylate; Formate; L-Serine; Formaldehyde; Phosphoenolpyruvate; L-Tyrosine; D-Fructose 6-phosphate; Tetrahydrofolate; Glycerone phosphate; D-Glyceraldehyde 3-phosphate; Methanol; 5,10-Methylenetetrahydrofolate; (S)-Malate; Hydroxypyruvate; Glycerone; 3-Phospho-D-glycerate; D-Ribulose 5-phosphate; Methylamine; Acetyl phosphate; D-Xylulose 5-phosphate; CO; D-Glycerate; 2-Oxoadipate; D-Fructose 1,6-bisphosphate; Tyramine; Dimethylamine; Trimethylamine; Sulfoacetaldehyde; 2-Phospho-D-glycerate; Methanofuran; Coenzyme F420; Formylmethanofuran; O-Phospho-L-serine; S-Formylglutathione; N-Methyl-L-glutamate; Reduced coenzyme F420; Trimethylamine N-oxide; 5,6,7,8-Tetrahydromethanopterin; 5-Formyl-5,6,7,8-tetrahydromethanopterin; Methane; 3-Phosphonooxypyruvate; Coenzyme M; 2-(Methylthio)ethanesulfonate; 5,10-Methenyltetrahydromethanopterin; L-Malyl-CoA; 5,10-Methylenetetrahydromethanopterin; 5-Methyl-5,6,7,8-tetrahydromethanopterin; Coenzyme B; 5-Amino-6-(1-D-ribitylamino)uracil; Coenzyme M 7-mercaptoheptanoylthreonine-phosphate heterodisulfide; 3-Sulfopyruvate; D-arabino-Hex-3-ulose 6-phosphate; (2R)-O-Phospho-3-sulfolactate; (2R)-3-Sulfolactate; S-(Hydroxymethyl)glutathione; (R)-(Homo)2-citrate; 2-Oxopimelate; 2-Oxosuberate; 7-Oxoheptanoic acid; 7-Mercaptoheptanoic acid; 7-Mercaptoheptanoylthreonine; (-)-threo-Iso(homo)2-citrate; (R)-(Homo)3-citrate; (-)-threo-Iso(homo)3-citrate; 5-Methyl-H4SPT; Tetrahydrosarcinapterin; Coenzyme F420-3; Coenzyme F420-1; Coenzyme F420-0; 7,8-Didemethyl-8-hydroxy-5-deazariboflavin; (2S)-Lactyl-2-diphospho-5'-guanosine; (2S)-2-Phospholactate; cis-(Homo)2-aconitate; cis-(Homo)3-aconitate; gamma-Glutamyltyramine; (5-Formylfuran-3-yl)methyl phosphate; [5-(Aminomethyl)furan-3-yl]methyl phosphate; [5-(Aminomethyl)furan-3-yl]methyl diphosphate; (4-{4-[2-(gamma-L-Glutamylamino)ethyl]phenoxymethyl}furan-2-yl)methanamine; 5-Amino-5-(4-hydroxybenzyl)-6-(D-ribitylimino)-5,6-dihydrouracil; Dehydro coenzyme F420-0; Enolpyruvoyl-2-diphospho-5'-guanosine

Related pathways
  Glycolysis / Gluconeogenesis; Pentose phosphate pathway; Glycine, serine and threonine metabolism; Lysine biosynthesis; Glyoxylate and dicarboxylate metabolism; Other carbon fixation pathways; Riboflavin metabolism; Folate biosynthesis; Sulfur metabolism
